Organism: Nocardia bhagyanarayanae. Proteins placed by automatic annotation (unreviewed entries).

Sub-pathway: L-threonine from L-aspartate
Step 1 of 5: aspartate kinase (EC 2.7.2.4). Genes: FB390_0878 (A0A543F627)
  L-aspartate + ATP = 4-phospho-L-aspartate + ADP [RHEA:23776]
Step 2 of 5: aspartate-semialdehyde dehydrogenase (EC 1.2.1.11). Genes: asd (FB390_0877, A0A543F621)
  L-aspartate 4-semialdehyde + phosphate + NADP(+) = 4-phospho-L-aspartate + NADPH + H(+) [RHEA:24284]
Step 3 of 5: homoserine dehydrogenase (EC 1.1.1.3). Genes: FB390_0046 (A0A543F3S8)
  L-homoserine + NAD(+) = L-aspartate 4-semialdehyde + NADH + H(+) [RHEA:15757]
  L-homoserine + NADP(+) = L-aspartate 4-semialdehyde + NADPH + H(+) [RHEA:15761]
Step 4 of 5: homoserine kinase (EC 2.7.1.39). Genes: thrB (FB390_0044, A0A543F3S6)
  L-homoserine + ATP = O-phospho-L-homoserine + ADP + H(+) [RHEA:13985]
Step 5 of 5: threonine synthase (EC 4.2.3.1). Genes: FB390_0045 (A0A543F3T6)
  O-phospho-L-homoserine + H2O = L-threonine + phosphate [RHEA:10840]

Pathway: L-threonine biosynthesis (amino-acid biosynthesis) in Nocardia bhagyanarayanae.
